# Chromatin organisation > DNA methylation > cytosine methylation reader activities > methylation reader (MBD10-11)

Organism: Magnolia biondii
Source: MapMan bin assignment (PLAZA 5.0)

Genes assigned to this bin (4):
- MBI01_g29251_MAGBIO
- MBI04_g29343_MAGBIO
- MBI05_g18603_MAGBIO
- MBI05_g24491_MAGBIO

Identifier: 12.5.4.3
Parent bin: Chromatin organisation > DNA methylation > cytosine methylation reader activities
